Triacylglycerol biosynthesis in Patiriisocius marinistellae

Class: Glycerolipid metabolism. Proteins placed by automatic annotation (unreviewed entries).

Member: diacylglycerol O-acyltransferase (EC 2.3.1.20). Genes: ULMS_24840 (A0A5J4G2M2)
  an acyl-CoA + a 1,2-diacyl-sn-glycerol = a triacyl-sn-glycerol + CoA [RHEA:10868]
